Siroheme biosynthesis in Rosellinia necatrix

Class: Porphyrin-containing compound metabolism. Proteins placed by automatic annotation (unreviewed entries).

Sub-pathway: sirohydrochlorin from precorrin-2
Step 1 of 1: precorrin-2 dehydrogenase (EC 1.3.1.76). Genes: SAMD00023353_2401100 (A0A1W2TFV6), A0A1W2TIQ3
  precorrin-2 + NAD(+) = sirohydrochlorin + NADH + 2 H(+) [RHEA:15613]
